Organism: Ornithinimicrobium cerasi. Proteins placed by automatic annotation (unreviewed entries).

Sub-pathway: L-kynurenine from L-tryptophan
Step 1 of 2: tryptophan 2,3-dioxygenase (EC 1.13.11.11). Genes: kynA (SAMN05421879_101595, A0A285VEG4)
  L-tryptophan + O2 = N-formyl-L-kynurenine [RHEA:24536]

Pathway: L-tryptophan degradation via kynurenine pathway (amino-acid degradation) in Ornithinimicrobium cerasi.
